A KEGG organism pathway
Organism: Phodopus roborovskii (desert hamster) (Eukaryotes > Animals > Mammals > Rodents)
Genes are placed on KEGG's reference pathway by orthology. The organism may not use every step.

Interactions and regulation (reference wiring, genes placed by orthology):
  Key: -> activation, -| inhibition, => induced expression, =| repressed expression, --- binding, -+- dissociation, ..> indirect effect, -/- lost interaction, ... state change.
  Ifng --- Ifngr1/Ifngr2
  Ifngr1/Ifngr2 --- Jak1/Jak2
  Jak1/Jak2 -> Stat1 (phosphorylation)
  Stat1 -> Ciita
  Stat1 => 127219244 [IGTP]; Nos2
  Ciita => 127224272 [MHC2] group (127224272 [MHC2], 127224273 [MHC2], 127224274 [MHC2], 127224276 [MHC2], 127224277 [MHC2], 127224283 [MHC2], 127224284 [MHC2], 127224285 [MHC2], 127224286 [MHC2], 127224287 [MHC2], 127224288 [MHC2], 127224291 [MHC2])
  Ly96 --- Tlr4
  Tlr4 -> Myd88
  Myd88 -> Irak1/Irak4
  Irak1/Irak4 -> Traf6
  Traf6 -> the complex of Tab1/Tab2 + Map3k7
  127216237 [TLR11] -> Myd88
  Socs1/127223018 [SOCS1] -| Jak1/Jak2 (binding/association)
  Lamc1 group (Lamc1, Lamb1, Lama2, Lama1, Lama5, Lama3, Lama4, Lamb2, Lamb3, Lamc2, Lamc3) --- Itga6/Itgb1
  Tlr2 -> Myd88
  Map3k7 -> Map2k3/Map2k6; Chuk/Ikbkb/Ikbkg (phosphorylation)
  Map3k7 -> Mapk9/Mapk10/Mapk8; Mapk1/Mapk3/127216731 [ERK] (phosphorylation, indirect effect)
  Map2k3/Map2k6 -> Mapk13 group (Mapk13, Mapk14, Mapk12, Mapk11, 127225455 [P38]) (phosphorylation)
  Chuk/Ikbkb/Ikbkg phosphorylates Nfkbia/Nfkbib
  Nfkbia/Nfkbib -+- Nfkb1/Rela
  Nfkb1/Rela => Nos2; Il12a/Il12b; Tnf; Bcl2/Bcl2l1; Xiap/Birc7/127232873 [BIRC2_3]
  Xiap/Birc7/127232873 [BIRC2_3] -| Casp9; Casp3
  Casp9 -> Casp3
  Tnf --- Tnfrsf1a
  Tnfrsf1a -> Casp8 (indirect effect)
  Casp8 -> Casp3
  Cd40lg --- Cd40
  Cd40 => Il12a/Il12b (indirect effect)
  Gnai1 group (Gnai1, Gnai3, Gnai2, Gnao1) -> Pik3cg/Pik3r6/Pik3r5 (indirect effect)
  Pik3cg/Pik3r6/Pik3r5 -> Pdpk1 via Phosphatidylinositol-3,4,5-trisphosphate
  Pdpk1 -> Akt3/Akt1/Akt2 (phosphorylation)
  Akt3/Akt1/Akt2 -| Bad (phosphorylation)
  127222385 [CYC] group (127222385 [CYC], 127231040 [CYC], 127231460 [CYC], 127235691 [CYC]) -> Casp9
  Ppif -> 127234378 [CCR5]
  127234378 [CCR5] -> Gnai1 group
  Gnai1 group => Il12a/Il12b (indirect effect)
  Alox5 is linked to Lipoxin A4 (relation type not given)
  Il10 --- Il10ra/Il10rb
  Il10ra/Il10rb --- Jak1/Tyk2
  Jak1/Tyk2 -> Stat3 (phosphorylation)
  Stat3 =| Il12a/Il12b (indirect effect)

Genes:
  Alox5 (127236199): polyunsaturated fatty acid 5-lipoxygenase [K00461; EC 1.13.11.34]
  Bad (127228773): bcl2-associated agonist of cell death isoform X1 [K02158]
  Bcl2 (127236284): apoptosis regulator Bcl-2 [K02161]
  Casp3 (127220536): caspase-3 [K02187; EC 3.4.22.56]
  Nfkb1 (127222971): nuclear factor NF-kappa-B p105 subunit isoform X1 [K02580]
  Nfkbib (127238826): NF-kappa-B inhibitor beta [K02581]
  Tnf (127224347): tumor necrosis factor [K03156]
  Tnfrsf1a (127213032): tumor necrosis factor receptor superfamily member 1A [K03158]
  Cd40 (127223637): tumor necrosis factor receptor superfamily member 5 [K03160]
  Cd40lg (127217837): tumor necrosis factor ligand superfamily member 5 [K03161]
  Traf6 (127222196): TNF receptor-associated factor 6 [K03175; EC 2.3.2.27]
  127234378: C-C chemokine receptor type 5 [K04180]
  127216731: mitogen-activated protein kinase 1 [K04371; EC 2.7.11.24]
  Mapk1 (127226948): mitogen-activated protein kinase 1 [K04371; EC 2.7.11.24]
  Mapk3 (127228340): mitogen-activated protein kinase 3 isoform X1 [K04371; EC 2.7.11.24]
  Casp8 (127226337): caspase-8 [K04398; EC 3.4.22.61]
  Casp9 (127213328): caspase-9 [K04399; EC 3.4.22.62]
  Tab1 (127225789): TGF-beta-activated kinase 1 and MAP3K7-binding protein 1 [K04403]
  Tab2 (127237647): TGF-beta-activated kinase 1 and MAP3K7-binding protein 2 [K04404]
  Map3k7 (127224461): mitogen-activated protein kinase kinase kinase 7 isoform X1 [K04427; EC 2.7.11.25]
  Map2k3 (127219179): dual specificity mitogen-activated protein kinase kinase 3 [K04432; EC 2.7.12.2]
  Map2k6 (127218712): dual specificity mitogen-activated protein kinase kinase 6 [K04433; EC 2.7.12.2]
  Mapk9 (127219360): mitogen-activated protein kinase 9 isoform X1 [K04440; EC 2.7.11.24]
  Mapk10 (127232178): mitogen-activated protein kinase 10 isoform X1 [K04440; EC 2.7.11.24]
  Mapk8 (127235390): mitogen-activated protein kinase 8 isoform X1 [K04440; EC 2.7.11.24]
  Mapk13 (127224210): mitogen-activated protein kinase 13 [K04441; EC 2.7.11.24]
  Mapk14 (127224217): mitogen-activated protein kinase 14 isoform X1 [K04441; EC 2.7.11.24]
  127225455: mitogen-activated protein kinase 13-like [K04441; EC 2.7.11.24]
  Mapk12 (127225941): mitogen-activated protein kinase 12 isoform X1 [K04441; EC 2.7.11.24]
  Mapk11 (127225942): mitogen-activated protein kinase 11 [K04441; EC 2.7.11.24]
  Jak2 (127233464): tyrosine-protein kinase JAK2 isoform X1 [K04447; EC 2.7.10.2]
  Akt3 (127223664): RAC-gamma serine/threonine-protein kinase isoform X1 [K04456; EC 2.7.11.1]
  Akt1 (127231187): RAC-alpha serine/threonine-protein kinase [K04456; EC 2.7.11.1]
  Akt2 (127239025): RAC-beta serine/threonine-protein kinase [K04456; EC 2.7.11.1]
  Chuk (127233576): inhibitor of nuclear factor kappa-B kinase subunit alpha isoform X1 [K04467; EC 2.7.11.10]
  Gnao1 (127230018): guanine nucleotide-binding protein G(o) subunit alpha isoform X1 [K04534]
  Bcl2l1 (127228545): Bcl-2-like 1 (apoptosis regulator Bcl-X) [K04570]
  Gnai1 (127214410): guanine nucleotide-binding protein G(i) subunit alpha-1 [K04630]
  Gnai3 (127216863): guanine nucleotide-binding protein G(i) subunit alpha-3 [K04630]
  Gnai2 (127236958): guanine nucleotide-binding protein G(i) subunit alpha-2 [K04630]
  Ifng (127215720): interferon gamma [K04687]
  Stat3 (127216384): signal transducer and activator of transcription 3 isoform X1 [K04692]
  Socs1 (127219667): LOW QUALITY PROTEIN: suppressor of cytokine signaling 1 [K04694]
  127223018: LOW QUALITY PROTEIN: suppressor of cytokine signaling 1-like [K04694]
  Xiap (127218100): E3 ubiquitin-protein ligase XIAP [K04725; EC 2.3.2.27]
  Myd88 (127235106): myeloid differentiation primary response protein MyD88 [K04729]
  Irak1 (127217354): interleukin-1 receptor-associated kinase 1 isoform X1 [K04730; EC 2.7.11.1]
  Irak4 (127225991): interleukin-1 receptor-associated kinase 4 [K04733; EC 2.7.11.1]
  Nfkbia (127230598): NF-kappa-B inhibitor alpha [K04734]
  Rela (127228707): transcription factor p65 isoform X1 [K04735]
  Ifngr1 (127215047): interferon gamma receptor 1 [K05132]
  Ifngr2 (127227515): interferon gamma receptor 2 [K05133]
  Il10ra (127231629): interleukin-10 receptor subunit alpha isoform X1 [K05134]
  Il10rb (127227513): interleukin-10 receptor subunit beta isoform X1 [K05135]
  Ly96 (127231077): lymphocyte antigen 96 isoform X1 [K05400]
  Il12a (127232891): interleukin-12 subunit alpha [K05406]
  Il12b (127219792): interleukin-12 subunit beta [K05425]
  Il10 (127236357): interleukin 10 [K05443]
  Lamc1 (127223408): laminin, gamma 1 [K05635]
  Lamb1 (127214856): laminin, beta 1 [K05636]
  Lama2 (127215088): laminin, alpha 1/2 [K05637]
  Lama1 (127226776): laminin, alpha 1/2 [K05637]
  Itgb1 (127234596): integrin beta-1 [K05719]
  Lama5 (127222711): laminin, alpha 3/5 [K06240]
  Lama3 (127234962): laminin, alpha 3/5 [K06240]
  Lama4 (127215147): laminin, alpha 4 [K06241]
  Lamb2 (127236464): laminin, beta 2 [K06243]
  Lamb3 (127223967): laminin, beta 3 [K06244]
  Lamc2 (127223412): laminin, gamma 2 [K06246]
  Lamc3 (127222751): laminin, gamma 3 [K06247]
  Pdpk1 (127219578): 3-phosphoinositide-dependent protein kinase 1 isoform X1 [K06276; EC 2.7.11.1]
  Itga6 (127222422): integrin alpha-6 isoform X1 [K06485]
  127224272: HLA class II histocompatibility antigen, DP beta 1 chain-like isoform X1 [K06752]
  127224273: RLA class II histocompatibility antigen, DP alpha-1 chain [K06752]
  127224274: HLA class II histocompatibility antigen, DO alpha chain [K06752]
  127224276: class II histocompatibility antigen, M alpha chain [K06752]
  127224277: class II histocompatibility antigen, M beta 1 chain [K06752]
  127224283: HLA class II histocompatibility antigen, DO beta chain [K06752]
  127224284: H-2 class II histocompatibility antigen, I-E beta chain isoform X1 [K06752]
  127224285: H-2 class II histocompatibility antigen, A-D beta chain [K06752]
  127224286: H-2 class II histocompatibility antigen, A-F alpha chain [K06752]
  127224287: H-2 class II histocompatibility antigen, E-U alpha chain [K06752]
  127224288: H-2 class II histocompatibility antigen, E-D beta chain-like [K06752]
  127224291: H-2 class II histocompatibility antigen, E-S beta chain-like [K06752]
  Ikbkb (127220313): inhibitor of nuclear factor kappa-B kinase subunit beta isoform X1 [K07209; EC 2.7.11.10]
  Ikbkg (127217362): NF-kappa-B essential modulator isoform X1 [K07210]
  Ciita (127219658): MHC class II transactivator isoform X1 [K08060; EC 2.7.11.1]
  127222385: cytochrome c, testis-specific [K08738]
  127231040: cytochrome c, somatic-like [K08738]
  127231460: cytochrome c, somatic-like [K08738]
  127235691: cytochrome c, somatic [K08738]
  Ppif (127216147): peptidyl-prolyl cis-trans isomerase F, mitochondrial [K09565; EC 5.2.1.8]
  Tlr2 (127232768): toll-like receptor 2 [K10159]
  Tlr4 (127224882): toll-like receptor 4 [K10160]
  Jak1 (127224978): tyrosine-protein kinase JAK1 [K11217; EC 2.7.10.2]
  Tyk2 (127231265): non-receptor tyrosine-protein kinase TYK2 isoform X1 [K11219; EC 2.7.10.2]
  Stat1 (127226208): signal transducer and activator of transcription 1-alpha/beta [K11220]
  Ldlr (127231291): low-density lipoprotein receptor [K12473]
  Nos2 (127218827): nitric oxide synthase, inducible [K13241; EC 1.14.13.39]
  Tgfb1 (127238425): transforming growth factor beta-1 proprotein [K13375]
  Tgfb2 (127223750): transforming growth factor beta-2 proprotein isoform X1 [K13376]
  Tgfb3 (127230997): transforming growth factor beta-3 [K13377]
  127219244: interferon gamma induced GTPase [K14140]
  127216237: toll-like receptor 11 [K14142]
  127232873: baculoviral IAP repeat-containing protein 2 isoform X1 [K16060]
  Birc7 (127222534): baculoviral IAP repeat-containing protein 7/8 [K16061]
  Pik3cg (127214873): phosphatidylinositol 4,5-bisphosphate 3-kinase catalytic subunit gamma isoform [K21289; EC 2.7.1.153]
  Pik3r6 (127219102): phosphoinositide 3-kinase regulatory subunit 6 isoform X1 [K21290]
  Pik3r5 (127219103): phosphoinositide 3-kinase regulatory subunit 5 [K21290]

This pathway is Toxoplasmosis - Phodopus roborovskii (desert hamster).
KEGG pathway prob05145
Class: Human Diseases > Infectious disease: parasitic
